Organism: Magnolia biondii
Source: MapMan bin assignment (PLAZA 5.0)

Genes assigned to this bin (7):
MBI07_g27810_MAGBIO MBI07_g27812_MAGBIO MBI07_g31943_MAGBIO MBI07_g46197_MAGBIO MBI10_g41072_MAGBIO MBI11_g07448_MAGBIO MBI16_g26180_MAGBIO

MapMan bin: Lipid metabolism > lipid degradation > triacylglycerol lipase activities > diacyl-/triacylglycerol lipase activities > lipase (LIP)
Identifier: 5.7.1.2.2
Parent bin: Lipid metabolism > lipid degradation > triacylglycerol lipase activities > diacyl-/triacylglycerol lipase activities
